Vesicle trafficking > multi-pathway trafficking regulation > clathrin coated vesicle (CCV) machinery > AP-3 cargo adaptor complex
Oryza sativa Japonica Group, MapMan bin assignment (MapMan store resource 541)

Identifier: 22.5.1.4
Parent bin: Vesicle trafficking > multi-pathway trafficking regulation > clathrin coated vesicle (CCV) machinery
Child terms with annotated genes: Vesicle trafficking > multi-pathway trafficking regulation > clathrin coated vesicle (CCV) machinery > AP-3 cargo adaptor complex > large subunit delta (AP3D) (1); Vesicle trafficking > multi-pathway trafficking regulation > clathrin coated vesicle (CCV) machinery > AP-3 cargo adaptor complex > large subunit beta (AP3B) (1); Vesicle trafficking > multi-pathway trafficking regulation > clathrin coated vesicle (CCV) machinery > AP-3 cargo adaptor complex > medium subunit mu (AP3M) (1); Vesicle trafficking > multi-pathway trafficking regulation > clathrin coated vesicle (CCV) machinery > AP-3 cargo adaptor complex > small subunit sigma (AP3S) (1)

Vesicle trafficking > multi-pathway trafficking regulation > clathrin coated vesicle (CCV) machinery > AP-3 cargo adaptor complex > large subunit delta (AP3D) (1):
LOC4324036

Vesicle trafficking > multi-pathway trafficking regulation > clathrin coated vesicle (CCV) machinery > AP-3 cargo adaptor complex > large subunit beta (AP3B) (1):
- LOC4326400 (AP3-complex subunit beta-A)

Vesicle trafficking > multi-pathway trafficking regulation > clathrin coated vesicle (CCV) machinery > AP-3 cargo adaptor complex > medium subunit mu (AP3M) (1):
LOC4338648

Vesicle trafficking > multi-pathway trafficking regulation > clathrin coated vesicle (CCV) machinery > AP-3 cargo adaptor complex > small subunit sigma (AP3S) (1):
- LOC4332139 (AP-3 complex subunit sigma)
